Protein translocation > nucleus > nucleocytoplasmic transport > cargo receptor activities > import karyopherin (IMB4)
Daucus carota, MapMan bin assignment (PLAZA 5.0)

Identifier: 23.5.1.2.5
Parent bin: Protein translocation > nucleus > nucleocytoplasmic transport > cargo receptor activities

Genes assigned to this bin (1):
- DCAR_001823
